Organism: Thyridium curvatum. Proteins placed by automatic annotation (unreviewed entries).

Member: sphingolipid 4-desaturase (EC 1.14.19.17). Genes: E0L32_002381 (A0A507AD62)
  an N-acylsphinganine + 2 Fe(II)-[cytochrome b5] + O2 + 2 H(+) = an N-acylsphing-4-enine + 2 Fe(III)-[cytochrome b5] + 2 H2O [RHEA:46544]
Other members. Genes: E0L32_001834 (A0A507ATK3), E0L32_008910 (A0A507AYK3), E0L32_009201 (A0A507AZE0)

Pathway: sphingolipid metabolism (lipid metabolism) in Thyridium curvatum.
